Organism: Nyssa sinensis. Proteins placed by automatic annotation (unreviewed entries).

Member: prostaglandin-E synthase (EC 5.3.99.3). Genes: F0562_036122 (A0A5J5AH27)
  prostaglandin H2 = prostaglandin E2 [RHEA:12893]
  prostaglandin H2 = (12S)-hydroxy-(5Z,8E,10E)-heptadecatrienoate + malonaldehyde [RHEA:48644]

Pathway: prostaglandin biosynthesis (lipid metabolism) in Nyssa sinensis.
